A KEGG organism pathway
Organism: Nocardia nova (Prokaryotes > Bacteria > Actinomycetota > Nocardia)
Genes are placed on KEGG's reference pathway by orthology. The organism may not use every step.

[Reaction sequence 1]
(1) L-Aspartate => 4-Phospho-L-aspartate. ATP + L-Aspartate <=> ADP + 4-Phospho-L-aspartate (R00480, EC 2.7.2.4). Catalysed by aspartate kinase: ask (NONO_c03120).
(2) 4-Phospho-L-aspartate => L-Aspartate 4-semialdehyde. L-Aspartate 4-semialdehyde + Orthophosphate + NADP+ <=> 4-Phospho-L-aspartate + NADPH + H+ (R02291, EC 1.2.1.11). Catalysed by aspartate-semialdehyde dehydrogenase: asd (NONO_c03130).
(3) L-Aspartate 4-semialdehyde => (2S,4S)-4-Hydroxy-2,3,4,5-tetrahydrodipicolinate. L-Aspartate 4-semialdehyde + Pyruvate <=> (2S,4S)-4-Hydroxy-2,3,4,5-tetrahydrodipicolinate + H2O (R10147, EC 4.3.3.7). Catalysed by 4-hydroxy-tetrahydrodipicolinate synthase: dapA1 (NONO_c33350), dapA2 (NONO_c51300), dapA3 (NONO_c54230), dapA4 (NONO_c69980).
(4) (2S,4S)-4-Hydroxy-2,3,4,5-tetrahydrodipicolinate => 2,3,4,5-Tetrahydrodipicolinate. 2,3,4,5-Tetrahydrodipicolinate + NAD+ + H2O <=> (2S,4S)-4-Hydroxy-2,3,4,5-tetrahydrodipicolinate + NADH + H+ (R04198, EC 1.17.1.8). Catalysed by 4-hydroxy-tetrahydrodipicolinate reductase: NONO_c21260, dapB (NONO_c54710). Alternatively: 2,3,4,5-Tetrahydrodipicolinate + NADP+ + H2O <=> (2S,4S)-4-Hydroxy-2,3,4,5-tetrahydrodipicolinate + NADPH + H+ (R04199, EC 1.17.1.8). Catalysed by 4-hydroxy-tetrahydrodipicolinate reductase: NONO_c21260, dapB.
(5) 2,3,4,5-Tetrahydrodipicolinate => N-Succinyl-2-L-amino-6-oxoheptanedioate. Succinyl-CoA + 2,3,4,5-Tetrahydrodipicolinate + H2O <=> CoA + N-Succinyl-2-L-amino-6-oxoheptanedioate (R04365, EC 2.3.1.117). Catalysed by 2,3,4,5-tetrahydropyridine-2,6-dicarboxylate N-succinyltransferase: dapD (NONO_c64450).
(6) N-Succinyl-2-L-amino-6-oxoheptanedioate <=> N-Succinyl-LL-2,6-diaminoheptanedioate. N-Succinyl-LL-2,6-diaminoheptanedioate + 2-Oxoglutarate <=> N-Succinyl-2-L-amino-6-oxoheptanedioate + L-Glutamate (R04475, EC 2.6.1.17). Catalysed by acetylornithine/N-succinyldiaminopimelate aminotransferase: argD (NONO_c25420); N-succinyldiaminopimelate aminotransferase: NONO_c06870.
(7) N-Succinyl-LL-2,6-diaminoheptanedioate => LL-2,6-Diaminoheptanedioate. N-Succinyl-LL-2,6-diaminoheptanedioate + H2O <=> Succinate + LL-2,6-Diaminoheptanedioate (R02734, EC 3.5.1.18). Catalysed by succinyl-diaminopimelate desuccinylase: dapE (NONO_c64440).
(8) LL-2,6-Diaminoheptanedioate <=> meso-2,6-Diaminoheptanedioate (R02735, EC 5.1.1.7). Catalysed by diaminopimelate epimerase: dapF (NONO_c53890).
(9) meso-2,6-Diaminoheptanedioate => L-Lysine. meso-2,6-Diaminoheptanedioate <=> L-Lysine + CO2 (R00451, EC 4.1.1.20). Catalysed by diaminopimelate decarboxylase: lysA1 (NONO_c12410), NONO_c31510, NONO_c40650, lysA2 (NONO_c61860), NONO_c66190.

[Further reactions]
2-Oxoadipate <=> L-2-Aminoadipate. L-2-Aminoadipate + 2-Oxoglutarate <=> 2-Oxoadipate + L-Glutamate (R01939, EC 2.6.1.39). Catalysed by 2-aminoadipate transaminase: NONO_c11340.
meso-2,6-Diaminoheptanedioate => UDP-N-acetylmuramoyl-L-alanyl-gamma-D-glutamyl-meso-2,6-diaminopimelate. ATP + UDP-N-acetylmuramoyl-L-alanyl-D-glutamate + meso-2,6-Diaminoheptanedioate <=> ADP + Orthophosphate + UDP-N-acetylmuramoyl-L-alanyl-gamma-D-glutamyl-meso-2,6-diaminopimelate (R02788, EC 6.3.2.13). Catalysed by UDP-N-acetylmuramoyl-L-alanyl-D-glutamate--2,6-diaminopimelate ligase: murE (NONO_c23630).
UDP-N-acetylmuramoyl-L-alanyl-gamma-D-glutamyl-meso-2,6-diaminopimelate => UDP-N-acetylmuramoyl-L-alanyl-D-glutamyl-6-carboxy-L-lysyl-D-alanyl-D-alanine. ATP + UDP-N-acetylmuramoyl-L-alanyl-gamma-D-glutamyl-meso-2,6-diaminopimelate + D-Alanyl-D-alanine <=> ADP + Orthophosphate + UDP-N-acetylmuramoyl-L-alanyl-D-glutamyl-6-carboxy-L-lysyl-D-alanyl-D-alanine (R04617, EC 6.3.2.10). Catalysed by UDP-N-acetylmuramoyl-tripeptide--D-alanyl-D-alanine ligase: murF (NONO_c23640).
L-Homoserine <=> L-Aspartate 4-semialdehyde. L-Homoserine + NAD+ <=> L-Aspartate 4-semialdehyde + NADH + H+ (R01773, EC 1.1.1.3). Catalysed by homoserine dehydrogenase: hom (NONO_c12420).
L-Homoserine <=> L-Aspartate 4-semialdehyde. L-Homoserine + NADP+ <=> L-Aspartate 4-semialdehyde + NADPH + H+ (R01775, EC 1.1.1.3). Catalysed by homoserine dehydrogenase: hom.

This pathway is Lysine biosynthesis - Nocardia nova.
KEGG pathway nno00300
Class: Metabolism > Amino acid metabolism

[Modules complete in this genome]
Lysine biosynthesis, succinyl-DAP pathway, aspartate => lysine (M00016)
